Protein lipoylation via exogenous pathway in Ureibacillus antri

Class: Protein modification. Proteins placed by automatic annotation (unreviewed entries).

Sub-pathway: protein N(6)-(lipoyl)lysine from lipoate
Step 1 of 2: lipoate--protein ligase (EC 6.3.1.20). Genes: EK386_18005 (A0A3S0RTL5)
  L-lysyl-[lipoyl-carrier protein] + (R)-lipoate + ATP = N(6)-[(R)-lipoyl]-L-lysyl-[lipoyl-carrier protein] + AMP + diphosphate + H(+) [RHEA:49288]
